Galactose metabolism - Crassaminicella indica
KEGG pathway cras00052
Organism: Crassaminicella indica (Prokaryotes > Bacteria > Clostridia > Crassaminicella)
Genes are placed on KEGG's reference pathway by orthology. The organism may not use every step.
Class: Metabolism > Carbohydrate metabolism

[Reactions]
* UDP-alpha-D-galactose <=> UDP-glucose. UDP-glucose <=> UDP-alpha-D-galactose (R00291, EC 5.1.3.2). Catalysed by UDP-glucose 4-epimerase: KVH43_02845, galE (KVH43_02855), galE (KVH43_06900).
* D-Tagatose 6-phosphate <=> D-Tagatose 1,6-bisphosphate. D-Tagatose 6-phosphate + ATP <=> D-Tagatose 1,6-bisphosphate + ADP (R03236, EC 2.7.1.11, 2.7.1.144). Catalysed by 6-phosphofructokinase 1: pfkA (KVH43_06865), pfkA (KVH43_08070); tagatose 6-phosphate kinase: KVH43_09290.
* D-Tagatose 6-phosphate <=> D-Tagatose 1,6-bisphosphate. CTP + D-Tagatose 6-phosphate <=> CDP + D-Tagatose 1,6-bisphosphate (R03237, EC 2.7.1.11). Catalysed by 6-phosphofructokinase 1: pfkA.
* D-Tagatose 6-phosphate <=> D-Tagatose 1,6-bisphosphate. UTP + D-Tagatose 6-phosphate <=> UDP + D-Tagatose 1,6-bisphosphate (R03238, EC 2.7.1.11). Catalysed by 6-phosphofructokinase 1: pfkA.
* D-Tagatose 6-phosphate <=> D-Tagatose 1,6-bisphosphate. ITP + D-Tagatose 6-phosphate <=> IDP + D-Tagatose 1,6-bisphosphate (R03239, EC 2.7.1.11). Catalysed by 6-phosphofructokinase 1: pfkA.
* alpha-D-Glucose <=> alpha-D-Glucose 6-phosphate. ATP + alpha-D-Glucose <=> ADP + alpha-D-Glucose 6-phosphate (R01786, EC 2.7.1.2). Catalysed by glucokinase: KVH43_02215.
* Sucrose => D-Glucose + D-Fructose. Sucrose + H2O <=> D-Fructose + D-Glucose (R00801, EC 3.2.1.20). Catalysed by alpha-glucosidase: KVH43_00995.
* D-Glucose 1-phosphate <=> UDP-glucose. UTP + D-Glucose 1-phosphate <=> Diphosphate + UDP-glucose (R00289, EC 2.7.7.9). Catalysed by UTP--glucose-1-phosphate uridylyltransferase: galU (KVH43_02820).
* D-Glucose 1-phosphate <=> alpha-D-Glucose 6-phosphate (R00959, EC 5.4.2.2). Catalysed by phosphoglucomutase: KVH43_02205.
